ceramide de novo biosynthesis in Ascophyllum nodosum
Subsystem of 16bestgem Ascophyllum nodosum MALE, a genome-scale metabolic model of Ascophyllum nodosum. It holds 3 reactions and 10 genes.

1. Palmitoyl-CoA:L-serine C-palmitoyltransferase (decarboxylating) (SERINE-C-PALMITOYLTRANSFERASE-RXN)
   palmitoyl-CoA + L-serine + H+ → 3-dehydrosphinganine + CO2 + coenzyme A  (cytosol)
   Genes: (A_nodosum_M_contig688_1_1) or (A_nodosum_M_contig3164_3_2) or (A_nodosum_M_contig4090_1_1) or (A_nodosum_M_contig80_67_1)

2. Sphinganine:NADP+ 3-oxidoreductase (3-DEHYDROSPHINGANINE-REDUCTASE-RXN)
   3-dehydrosphinganine + NADPH + H+ → sphinganine + NADP+  (cytosol)
   Genes: (A_nodosum_M_contig1645_5_2 and A_nodosum_M_contig1645_8_1) or (A_nodosum_M_contig1645_5_2)

3. RXN-7792
   an acyl-CoA + sphinganine → a dihydroceramide + coenzyme A + H+  (cytosol)
   Genes: (A_nodosum_M_contig4466_3_1 and A_nodosum_M_contig103_29_1) or (A_nodosum_M_contig103_29_1) or (A_nodosum_M_contig18_20_2) or (A_nodosum_M_contig18_22_2 and A_nodosum_M_contig18_20_2)

Genes: A_nodosum_M_contig1645_5_2, A_nodosum_M_contig1645_8_1, A_nodosum_M_contig4466_3_1, A_nodosum_M_contig103_29_1, A_nodosum_M_contig18_20_2, A_nodosum_M_contig18_22_2, A_nodosum_M_contig688_1_1, A_nodosum_M_contig3164_3_2, A_nodosum_M_contig4090_1_1, A_nodosum_M_contig80_67_1